EMBL GEMs Chondromyces crocatus Cm c5: Folate Metabolism
Organism: Chondromyces crocatus Cm c5
11 reactions and 10 genes.
The model file names no subsystems; reactions are grouped by the subsystem or pathway that their identifiers have in BiGG, VMH, KEGG or MetaCyc, so a group may be only a fragment of its pathway.

- Glycolaldehyde + H2O + NAD+ → Glycolate + 2 H+ + NADH in the cytosol. Glycolaldehyde dehydrogenase (EC 1.2.1.21), encoded by WP_082362260.1.
- ATP + 2 Amino 4 hydroxy 6 hydroxymethyl 7 8 dihydropteridine → AMP + H+ + 2 Amino 4 hydroxy 6 hydroxymethyl 7 8 dihydropteridine diphosphate in the cytosol. 2-amino-4-hydroxy-6-hydroxymethyldihydropteridine diphosphokinase, encoded by WP_050435357.1 or WP_050436354.1.
- 4-Aminobenzoate + 2 Amino 4 hydroxy 6 hydroxymethyl 7 8 dihydropteridine diphosphate → Dihydropteroate + Diphosphate in the cytosol. Dihydropteroate synthase (EC 2.5.1.15), encoded by WP_050435357.1 or WP_082362164.1.
- 5,10-Methylenetetrahydrofolate + NADP+ ⇌ 5,10-Methenyltetrahydrofolate + NADPH in the cytosol. Methylenetetrahydrofolate dehydrogenase (NADP) (EC 1.5.1.5), encoded by WP_050432657.1.
- H2O + 5,10-Methenyltetrahydrofolate ⇌ 10-Formyltetrahydrofolate + H+ in the cytosol. Methenyltetrahydrofolate cyclohydrolase (EC 3.5.4.9), encoded by WP_050431810.1 or WP_050432657.1.
- 10-Formyltetrahydrofolate + H2O → Formate + H+ + 5,6,7,8-Tetrahydrofolate in the cytosol. Formyltetrahydrofolate deformylase (EC 3.5.1.10), encoded by WP_050428656.1.
- ATP + Formate + 5,6,7,8-Tetrahydrofolate → 10-Formyltetrahydrofolate + ADP + Phosphate in the cytosol. Formate-tetrahydrofolate ligase (EC 6.3.4.3), encoded by WP_050431810.1.
- H2O + 5,10-Methenyltetrahydrofolate → 5-Formyltetrahydrofolate + H+ in the cytosol. Tetrahydrofolate aminomethyltransferase (EC 2.1.2.10), no gene assigned.
- 5-Formyltetrahydrofolate + H+ → H2O + 5,10-Methenyltetrahydrofolate in the cytosol. Aminomethyltransferase (EC 2.1.2.10), encoded by WP_050431478.1.
- 5-Formyltetrahydrofolate + ATP → ADP + 5,10-Methenyltetrahydrofolate + Phosphate in the cytosol. 5 formethyltetrahydrofolate cyclo ligase (EC 6.3.3.2), encoded by WP_050435702.1.
- 2 H+ + 5,10-Methylenetetrahydrofolate + NADPH → 5-Methyltetrahydrofolate + NADP+ in the cytosol. 5 10 methylenetetrahydrofolatereductase  NADPH (EC 1.5.1.20), encoded by WP_050435621.1.

Genes: WP_050435357.1, WP_082362164.1, WP_050431478.1, WP_050435702.1, WP_050428656.1, WP_050431810.1, WP_082362260.1, WP_050436354.1, WP_050432657.1, WP_050435621.1